MapMan bin: Protein biosynthesis > organelle machinery > plastidial ribosome > large ribosomal subunit proteome > component psRPL17
Species: Carpinus fangiana
Database: MapMan bin assignment (PLAZA 5.0)
Identifier: 17.7.2.1.15
Parent bin: Protein biosynthesis > organelle machinery > plastidial ribosome > large ribosomal subunit proteome

Genes assigned to this bin (1):
- Cfa016984
